Metabolic network bigg_iSDY_1059 of Shigella dysenteriae serotype 1 (strain Sd197): one group of reactions.

- Hydroxymethylbilane synthase (HMBS): 4 porphobilinogen + H2O => hydroxymethylbilane + 4 NH4(+) [cytoplasm]. Genes: SDY_3941
- 3-phosphoshikimate 1-carboxyvinyltransferase (PSCVT): 3-phosphoshikimate + phosphoenolpyruvate <=> 5-O-(1-carboxyvinyl)-3-phosphoshikimate + phosphate [cytoplasm]. Genes: SDY_2353
- Dihydropteroate synthase (DHPS2): 4-aminobenzoate + (7,8-dihydropterin-6-yl)methyl diphosphate => diphosphate + 7,8-dihydropteroate [cytoplasm]. Genes: SDY_3358
- O-acetyl-L-serine sulfhydrylase (SLCYSS): thiosulfate + O-acetyl-L-serine => acetate + S-Sulfo-L-cysteine [cytoplasm]. Genes: SDY_2617
- Thiamine-phosphate diphosphorylase (TMPPP): 4-amino-2-methyl-5-(diphosphooxymethyl)pyrimidine + H(+) + 4-methyl-5-(2-phosphooxyethyl)-thiazole => diphosphate + thiamine phosphate [cytoplasm]. Genes: SDY_3733
- Spermidine synthase (SPMS): S-adenosyl 3-(methylsulfanyl)propylamine + putrescine => S-methyl-5'-thioadenosine + spermidine + H(+) [cytoplasm]. Genes: SDY_0028
- Aminopropylcadaverine synthase (APCS): S-adenosyl 3-(methylsulfanyl)propylamine + cadaverine => S-methyl-5'-thioadenosine + H(+) + aminopropylcadaverine [cytoplasm]. Genes: SDY_0028
- Hydroxybenzoate octaprenyltransferase (HBZOPT): octaprenyl diphosphate + 4-hydroxybenzoate => diphosphate + 3-Octaprenyl-4-hydroxybenzoate + 3 H(+) [cytoplasm]. Genes: SDY_4534
- Quinolinate synthase (QULNS): Iminoaspartate + dihydroxyacetone phosphate => quinolinate + phosphate + 2 H2O [cytoplasm]. Genes: SDY_0694
- O-succinylhomoserine lyase (L-cysteine) (SHSL1): L-cysteine + O-succinyl-L-homoserine => L,L-cystathionine + H(+) + succinate [cytoplasm]. Genes: SDY_3774
- Cob(I)alamin adenosyltransferase (CBLAT): adenosylcob(III)alamin + triphosphate <=> Cbl + ATP [cytoplasm]. Genes: SDY_1340
- UDP-N-acetylglucosamine 1-carboxyvinyltransferase (UAGCVT): UDP-N-acetyl-alpha-D-glucosamine + phosphoenolpyruvate => UDP-N-acetyl-3-O-(1-carboxyvinyl)-alpha-D-glucosamine + phosphate [cytoplasm]. Genes: SDY_3370
- 3-deoxy -D-manno-octulosonic -acid 8-phosphate synthase (KDOPS): aldehydo-D-ribose 5-phosphate + phosphoenolpyruvate + H2O => 3-deoxy-alpha-D-manno-2-octulosonate-8-phosphate + phosphate [cytoplasm]. Genes: SDY_1264
- Methionine adenosyltransferase (METAT): ATP + L-methionine + H2O => diphosphate + S-adenosyl-L-methionine + phosphate [cytoplasm]. Genes: SDY_3130
- Octaprenyl pyrophosphate synthase (OCTDPS): farnesyl diphosphate + 5 isopentenyl diphosphate => 5 diphosphate + octaprenyl diphosphate [cytoplasm]. Genes: SDY_3368
- Cobinamide adenyltransferase (CBIAT): adenosylcob(III)inamide + triphosphate <=> ATP + Cobinamide [cytoplasm]. Genes: SDY_1340
- Riboflavin synthase (RBFSa): 2-hydroxy-3-oxobutyl phosphate + 5-amino-6-(D-ribitylamino)uracil => 6,7-dimethyl-8-(1-D-ribityl)lumazine + 3 H(+) + phosphate + 2 H2O [cytoplasm]. Genes: SDY_1888
- Geranyltranstransferase (GRTT): (2E)-geranyl diphosphate + 3 H(+) + isopentenyl diphosphate => diphosphate + farnesyl diphosphate [cytoplasm]. Genes: SDY_0309
- Riboflavin synthase (RBFSb): 2 6,7-dimethyl-8-(1-D-ribityl)lumazine + H(+) => 5-amino-6-(D-ribitylamino)uracil + riboflavin [cytoplasm]. Genes: SDY_0319
- Undecaprenyl diphosphate synthase (UDCPDPS): farnesyl diphosphate + 8 isopentenyl diphosphate => 8 diphosphate + undecaprenyl diphosphate [cytoplasm]. Genes: SDY_0190
- 1,4-dihydroxy-2-naphthoate octaprenyltransferase (DHNAOT4): octaprenyl diphosphate + 1,4-dihydroxy-2-naphthoate => diphosphate + CO2 + 2 H(+) + 2-demethylmenaquinol-8 [cytoplasm]. Genes: SDY_3807
- Cysteine synthase (CYSS): hydrogen sulfide + O-acetyl-L-serine => acetate + L-cysteine [cytoplasm]. Genes: SDY_2617 or SDY_2611
- 3-deoxy-D-arabino-heptulosonate 7-phosphate synthetase (DDPA): D-erythrose 4-phosphate + phosphoenolpyruvate + H2O => 7-phospho-2-dehydro-3-deoxy-D-arabino-heptonate + phosphate [cytoplasm]. Genes: SDY_2765 or SDY_1798 or SDY_0701
- Dimethylallyltranstransferase (DMATT): dimethylallyl diphosphate + isopentenyl diphosphate => (2E)-geranyl diphosphate + diphosphate [cytoplasm]. Genes: SDY_0309

Group: Transferases: transferring alkyl or aryl groups, other than methyl groups (EC 2.5)
